Iron-sulfur cluster biosynthesis in Hymenobacter elongatus

Class: Cofactor biosynthesis. Proteins placed by automatic annotation (unreviewed entries).

Member: cysteine desulfurase (EC 2.8.1.7). Genes: iscS (E5J99_04870, A0A4Z0PQF7)
  (sulfur carrier)-H + L-cysteine = (sulfur carrier)-SH + L-alanine [RHEA:43892]
